A KEGG organism pathway
Organism: Nodularia sphaerocarpa (Prokaryotes > Bacteria > Cyanobacteriota > Nodularia)
Derived from the reference map by orthology, which does not show that the pathway is active here.

## Reaction sequence 1
1) 5-Phospho-alpha-D-ribose 1-diphosphate + L-Glutamine => 5-Phosphoribosylamine. 5-Phosphoribosylamine + Diphosphate + L-Glutamate <=> L-Glutamine + 5-Phospho-alpha-D-ribose 1-diphosphate + H2O (R01072, EC 2.4.2.14). Catalysed by amidophosphoribosyltransferase: purF (BDGGKGIB_00504).
2) 5-Phosphoribosylamine => 5'-Phosphoribosylglycinamide. ATP + 5-Phosphoribosylamine + Glycine <=> ADP + Orthophosphate + 5'-Phosphoribosylglycinamide (R04144, EC 6.3.4.13). Catalysed by phosphoribosylamine---glycine ligase: purD (BDGGKGIB_01650).
3) 5'-Phosphoribosylglycinamide => 5'-Phosphoribosyl-N-formylglycinamide. 10-Formyltetrahydrofolate + 5'-Phosphoribosylglycinamide <=> Tetrahydrofolate + 5'-Phosphoribosyl-N-formylglycinamide (R04325, EC 2.1.2.2). Catalysed by phosphoribosylglycinamide formyltransferase 1: purN (BDGGKGIB_03159). Alternatively: Formate + ATP + 5'-Phosphoribosylglycinamide <=> ADP + Orthophosphate + 5'-Phosphoribosyl-N-formylglycinamide (R06974, EC 6.3.1.21). Catalysed by phosphoribosylglycinamide formyltransferase 2: purT (BDGGKGIB_01211).
4) 5'-Phosphoribosyl-N-formylglycinamide => 2-(Formamido)-N1-(5'-phosphoribosyl)acetamidine. ATP + 5'-Phosphoribosyl-N-formylglycinamide + L-Glutamine + H2O <=> ADP + Orthophosphate + 2-(Formamido)-N1-(5'-phosphoribosyl)acetamidine + L-Glutamate (R04463, EC 6.3.5.3). Catalysed by phosphoribosylformylglycinamidine synthase subunit PurS: purS (BDGGKGIB_02577); phosphoribosylformylglycinamidine synthase subunit PurQ / glutaminase: purQ (BDGGKGIB_02578); phosphoribosylformylglycinamidine synthase subunit PurL: purL (BDGGKGIB_00503).
5) 2-(Formamido)-N1-(5'-phosphoribosyl)acetamidine => Aminoimidazole ribotide. ATP + 2-(Formamido)-N1-(5'-phosphoribosyl)acetamidine <=> ADP + Orthophosphate + Aminoimidazole ribotide (R04208, EC 6.3.3.1). Catalysed by phosphoribosylformylglycinamidine cyclo-ligase: purM (BDGGKGIB_02735).
6) Aminoimidazole ribotide => 5-Carboxyamino-1-(5-phospho-D-ribosyl)imidazole. ATP + Aminoimidazole ribotide + HCO3- <=> ADP + Orthophosphate + 5-Carboxyamino-1-(5-phospho-D-ribosyl)imidazole (R07404, EC 6.3.4.18). Catalysed by 5-(carboxyamino)imidazole ribonucleotide synthase: purK (BDGGKGIB_00875).
7) 5-Carboxyamino-1-(5-phospho-D-ribosyl)imidazole <=> 1-(5-Phospho-D-ribosyl)-5-amino-4-imidazolecarboxylate (R07405, EC 5.4.99.18). Catalysed by 5-(carboxyamino)imidazole ribonucleotide mutase: purE (BDGGKGIB_01408).
8) 1-(5-Phospho-D-ribosyl)-5-amino-4-imidazolecarboxylate <=> 1-(5'-Phosphoribosyl)-5-amino-4-(N-succinocarboxamide)-imidazole. ATP + 1-(5-Phospho-D-ribosyl)-5-amino-4-imidazolecarboxylate + L-Aspartate <=> ADP + Orthophosphate + 1-(5'-Phosphoribosyl)-5-amino-4-(N-succinocarboxamide)-imidazole (R04591, EC 6.3.2.6). Catalysed by phosphoribosylaminoimidazole-succinocarboxamide synthase: purC (BDGGKGIB_02602).
9) 1-(5'-Phosphoribosyl)-5-amino-4-(N-succinocarboxamide)-imidazole <=> 1-(5'-Phosphoribosyl)-5-amino-4-imidazolecarboxamide. 1-(5'-Phosphoribosyl)-5-amino-4-(N-succinocarboxamide)-imidazole <=> Fumarate + 1-(5'-Phosphoribosyl)-5-amino-4-imidazolecarboxamide (R04559, EC 4.3.2.2). Catalysed by adenylosuccinate lyase: purB (BDGGKGIB_04075).
10) 1-(5'-Phosphoribosyl)-5-amino-4-imidazolecarboxamide => 1-(5'-Phosphoribosyl)-5-formamido-4-imidazolecarboxamide. 10-Formyltetrahydrofolate + 1-(5'-Phosphoribosyl)-5-amino-4-imidazolecarboxamide <=> Tetrahydrofolate + 1-(5'-Phosphoribosyl)-5-formamido-4-imidazolecarboxamide (R04560, EC 2.1.2.3). Catalysed by phosphoribosylaminoimidazolecarboxamide formyltransferase / IMP cyclohydrolase: purH (BDGGKGIB_04484).
11) 1-(5'-Phosphoribosyl)-5-formamido-4-imidazolecarboxamide <=> IMP. IMP + H2O <=> 1-(5'-Phosphoribosyl)-5-formamido-4-imidazolecarboxamide (R01127, EC 3.5.4.10). Catalysed by phosphoribosylaminoimidazolecarboxamide formyltransferase / IMP cyclohydrolase: purH.

## Reaction sequence 2
1) IMP => Xanthosine 5'-phosphate. IMP + NAD+ + H2O <=> Xanthosine 5'-phosphate + NADH + H+ (R01130, EC 1.1.1.205). Catalysed by IMP dehydrogenase: BDGGKGIB_01907.
2) Xanthosine 5'-phosphate => GMP. ATP + Xanthosine 5'-phosphate + Ammonia <=> AMP + Diphosphate + GMP (R01230, EC 6.3.5.2). Catalysed by GMP synthase (glutamine-hydrolysing): guaA (BDGGKGIB_03095). Alternatively: ATP + Xanthosine 5'-phosphate + L-Glutamine + H2O <=> AMP + Diphosphate + GMP + L-Glutamate (R01231, EC 6.3.5.2). Catalysed by GMP synthase (glutamine-hydrolysing): guaA.
3) GMP <=> GDP. ATP + GMP <=> ADP + GDP (R00332, EC 2.7.4.8). Catalysed by guanylate kinase: gmk (BDGGKGIB_00356).
4) GDP <=> GTP. ATP + GDP <=> ADP + GTP (R00330, EC 2.7.4.6). Catalysed by nucleoside-diphosphate kinase: ndk (BDGGKGIB_00731).

## Reaction sequence 3
1) IMP => N6-(1,2-Dicarboxyethyl)-AMP. GTP + IMP + L-Aspartate <=> GDP + Orthophosphate + N6-(1,2-Dicarboxyethyl)-AMP (R01135, EC 6.3.4.4). Catalysed by adenylosuccinate synthase: purA (BDGGKGIB_02566).
2) N6-(1,2-Dicarboxyethyl)-AMP => AMP. N6-(1,2-Dicarboxyethyl)-AMP <=> Fumarate + AMP (R01083, EC 4.3.2.2). Catalysed by adenylosuccinate lyase: purB.
3) AMP <=> ADP. ATP + AMP <=> 2 ADP (R00127, EC 2.7.4.3). Catalysed by adenylate kinase: adk_1 (BDGGKGIB_00214), adk_2 (BDGGKGIB_02642).
4) ADP <=> ATP. ATP + NDP <=> ADP + Nucleoside triphosphate (R00331, EC 2.7.4.6). Catalysed by nucleoside-diphosphate kinase: ndk.

## Reaction sequence 4 (genes listed for only part of it)
1) AMP => IMP. Reaction R00181. No gene is listed for this step.
2) IMP => Inosine. IMP + H2O <=> Inosine + Orthophosphate (R01126, EC 3.1.3.5). Catalysed by 5'/3'-nucleotidase: surE_1 (BDGGKGIB_03978), surE_2 (BDGGKGIB_04124).
3) From the substrate of step 1: AMP => Adenosine. AMP + H2O <=> Adenosine + Orthophosphate (R00183, EC 3.1.3.5). Catalysed by 5'/3'-nucleotidase: surE_1, surE_2.
4) Adenosine => Inosine. Adenosine + H2O <=> Inosine + Ammonia (R01560, EC 3.5.4.4). Catalysed by adenosine deaminase: BDGGKGIB_02559; purine-nucleoside/S-methyl-5'-thioadenosine phosphorylase / adenosine deaminase: BDGGKGIB_01883.
5) Inosine <=> Hypoxanthine. Inosine + Orthophosphate <=> Hypoxanthine + alpha-D-Ribose 1-phosphate (R01863, EC 2.4.2.1). Catalysed by purine-nucleoside/S-methyl-5'-thioadenosine phosphorylase / adenosine deaminase: BDGGKGIB_01883.
6) Hypoxanthine => Xanthine. Reaction R01768 or R01769. No gene is listed for this step.
7) Xanthine => Urate. Reaction R02103 or R02107. No gene is listed for this step.

## Reaction sequence 5 (genes listed for only part of it)
1) GMP => Guanosine. GMP + H2O <=> Guanosine + Orthophosphate (R01227, EC 3.1.3.5). Catalysed by 5'/3'-nucleotidase: surE_1, surE_2.
2) Guanosine <=> Guanine. Guanosine + Orthophosphate <=> Guanine + alpha-D-Ribose 1-phosphate (R02147, EC 2.4.2.1). Catalysed by purine-nucleoside/S-methyl-5'-thioadenosine phosphorylase / adenosine deaminase: BDGGKGIB_01883.
3) Guanine => Xanthine. Reaction R01676. No gene is listed for this step.
4) Xanthine => Urate. Reaction R02103 or R02107. No gene is listed for this step.

## Further reactions
  D-Ribose 5-phosphate => 5-Phospho-alpha-D-ribose 1-diphosphate. ATP + D-Ribose 5-phosphate <=> AMP + 5-Phospho-alpha-D-ribose 1-diphosphate (R01049, EC 2.7.6.1). Catalysed by ribose-phosphate pyrophosphokinase: prs (BDGGKGIB_03790).
  1-(5'-Phosphoribosyl)-5-amino-4-imidazolecarboxamide <=> 5-Amino-4-imidazolecarboxyamide. 1-(5'-Phosphoribosyl)-5-amino-4-imidazolecarboxamide + Diphosphate <=> 5-Amino-4-imidazolecarboxyamide + 5-Phospho-alpha-D-ribose 1-diphosphate (R04378, EC 2.4.2.7). Catalysed by adenine phosphoribosyltransferase: apt (BDGGKGIB_00508).
  dAMP <=> dADP. ATP + dAMP <=> ADP + dADP (R01547, EC 2.7.4.3). Catalysed by adenylate kinase: adk_1, adk_2.
  dADP <=> dATP. ATP + dADP <=> ADP + dATP (R01137, EC 2.7.4.6). Catalysed by nucleoside-diphosphate kinase: ndk.
  dAMP <=> Deoxyadenosine. dAMP + H2O <=> Deoxyadenosine + Orthophosphate (R02088, EC 3.1.3.5). Catalysed by 5'/3'-nucleotidase: surE_1, surE_2.
  Deoxyadenosine => Deoxyinosine. Deoxyadenosine + H2O <=> Deoxyinosine + Ammonia (R02556, EC 3.5.4.4). Catalysed by adenosine deaminase: BDGGKGIB_02559.
  AMP <=> Adenine. AMP + Diphosphate <=> Adenine + 5-Phospho-alpha-D-ribose 1-diphosphate (R00190, EC 2.4.2.7). Catalysed by adenine phosphoribosyltransferase: apt.
  Adenosine <=> Adenine. Adenosine + Orthophosphate <=> Adenine + alpha-D-Ribose 1-phosphate (R01561, EC 2.4.2.1). Catalysed by purine-nucleoside/S-methyl-5'-thioadenosine phosphorylase / adenosine deaminase: BDGGKGIB_01883.
  Xanthosine 5'-phosphate => Xanthosine. Xanthosine 5'-phosphate + H2O <=> Xanthosine + Orthophosphate (R02719, EC 3.1.3.5). Catalysed by 5'/3'-nucleotidase: surE_1, surE_2.
  Urea => HCO3- + Ammonia. Urea + 2 H2O <=> HCO3- + 2 Ammonia (R13420, EC 3.5.1.5). Catalysed by urease subunit alpha: ureC (BDGGKGIB_00480); urease subunit beta: ureB1 (BDGGKGIB_00482); urease subunit gamma: ureA (BDGGKGIB_00483), BDGGKGIB_02746.
  ADP => P1,P4-Bis(5'-adenosyl)tetraphosphate. ADP + ATP <=> Orthophosphate + P1,P4-Bis(5'-adenosyl)tetraphosphate (R00126, EC 2.7.7.53). Catalysed by sulfate adenylyltransferase (ADP) / ATP adenylyltransferase: BDGGKGIB_04495.
  ATP => 3',5'-Cyclic AMP. ATP <=> 3',5'-Cyclic AMP + Diphosphate (R00089, EC 4.6.1.1). Catalysed by adenylate cyclase: cyaA_2 (BDGGKGIB_03705).
  3',5'-Cyclic AMP => AMP. 3',5'-Cyclic AMP + H2O <=> AMP (R00191, EC 3.1.4.53). Catalysed by 3',5'-cyclic-AMP phosphodiesterase: cpdA_2 (BDGGKGIB_01497).
  ATP => dATP. dATP + Thioredoxin disulfide + H2O <=> ATP + Thioredoxin (R02014, EC 1.17.4.2). Catalysed by ribonucleotide reductase, class II: rtpR (BDGGKGIB_00893).
  dGDP <=> dGTP. ATP + dGDP <=> ADP + dGTP (R01857, EC 2.7.4.6). Catalysed by nucleoside-diphosphate kinase: ndk.
  dGTP => dGMP. dGTP + H2O <=> dGMP + Diphosphate (R01855, EC 3.6.1.-). Catalysed by XTP/dITP diphosphohydrolase: BDGGKGIB_01626.
  dGMP <=> Deoxyguanosine. dGMP + H2O <=> Deoxyguanosine + Orthophosphate (R01968, EC 3.1.3.5). Catalysed by 5'/3'-nucleotidase: surE_1, surE_2.
  dGMP <=> dGDP. ATP + dGMP <=> ADP + dGDP (R02090, EC 2.7.4.8). Catalysed by guanylate kinase: gmk.
  N6-Succino-2-amino-2'-deoxyadenylate => dZMP. N6-Succino-2-amino-2'-deoxyadenylate <=> dZMP + Fumarate (R12851, EC 4.3.2.2). Catalysed by adenylosuccinate lyase: purB.
  dZMP => dZDP. dZMP + ATP <=> dZDP + ADP (R12852, EC 2.7.4.8). Catalysed by guanylate kinase: gmk.
  dZDP => dZTP. dZDP + ATP <=> dZTP + ADP (R12853, EC 2.7.4.6). Catalysed by nucleoside-diphosphate kinase: ndk.
  GTP => Guanosine 3'-diphosphate 5'-triphosphate. ATP + GTP <=> AMP + Guanosine 3'-diphosphate 5'-triphosphate (R00429, EC 2.7.6.5). Catalysed by GTP diphosphokinase / guanosine-3',5'-bis(diphosphate) 3'-diphosphatase: relA_1 (BDGGKGIB_01242).
  Guanosine 3'-diphosphate 5'-triphosphate <=> Guanosine 3',5'-bis(diphosphate). Guanosine 3'-diphosphate 5'-triphosphate + H2O <=> Guanosine 3',5'-bis(diphosphate) + Orthophosphate (R03409, EC 3.6.1.11, 3.6.1.40). Catalysed by exopolyphosphatase / guanosine-5'-triphosphate,3'-diphosphate pyrophosphatase: ppx (BDGGKGIB_03958).
  Guanosine 3',5'-bis(diphosphate) <=> GDP. Guanosine 3',5'-bis(diphosphate) + H2O <=> GDP + Diphosphate (R00336, EC 3.1.7.2). Catalysed by GTP diphosphokinase / guanosine-3',5'-bis(diphosphate) 3'-diphosphatase: relA_1.
  GTP => 3',5'-Cyclic GMP. GTP <=> 3',5'-Cyclic GMP + Diphosphate (R00434, EC 4.6.1.1). Catalysed by adenylate cyclase: cyaA_2.
  GTP => dGTP. dGTP + Thioredoxin disulfide + H2O <=> GTP + Thioredoxin (R02020, EC 1.17.4.2). Catalysed by ribonucleotide reductase, class II: rtpR.
  IDP <=> ITP. ATP + IDP <=> ADP + ITP (R00722, EC 2.7.4.6). Catalysed by nucleoside-diphosphate kinase: ndk.
  ITP => IMP. ITP + H2O <=> IMP + Diphosphate (R00720, EC 3.6.1.66). Catalysed by XTP/dITP diphosphohydrolase: BDGGKGIB_01626.
  ADP-ribose => D-Ribose 5-phosphate. ADP-ribose + H2O <=> AMP + D-Ribose 5-phosphate (R01054, EC 3.6.1.13, 3.6.1.-). Catalysed by ADP-ribose diphosphatase: nudF_2 (BDGGKGIB_01465).
  XTP => Xanthosine 5'-phosphate. XTP + H2O <=> Xanthosine 5'-phosphate + Diphosphate (R02720, EC 3.6.1.66). Catalysed by XTP/dITP diphosphohydrolase: BDGGKGIB_01626.
  dIDP <=> dITP. ATP + dIDP <=> ADP + dITP (R03530, EC 2.7.4.6). Catalysed by nucleoside-diphosphate kinase: ndk.
  dITP => 2'-Deoxyinosine 5'-phosphate. dITP + H2O <=> 2'-Deoxyinosine 5'-phosphate + Diphosphate (R03531, EC 3.6.1.66). Catalysed by XTP/dITP diphosphohydrolase: BDGGKGIB_01626.
  3'-AMP => Adenosine. 3'-AMP + H2O <=> Adenosine + Orthophosphate (R01562, EC 3.1.3.6). Catalysed by 5'/3'-nucleotidase: surE_1, surE_2.
  Guanosine 3'-phosphate => Guanosine. Guanosine 3'-phosphate + H2O <=> Guanosine + Orthophosphate (R02148, EC 3.1.3.6). Catalysed by 5'/3'-nucleotidase: surE_1, surE_2.
  Sulfate => Adenylyl sulfate. ATP + Sulfate <=> Diphosphate + Adenylyl sulfate (R00529, EC 2.7.7.4). Catalysed by sulfate adenylyltransferase: sat (BDGGKGIB_03845).
  Adenylyl sulfate => 3'-Phosphoadenylyl sulfate. ATP + Adenylyl sulfate <=> ADP + 3'-Phosphoadenylyl sulfate (R00509, EC 2.7.1.25). Catalysed by adenylylsulfate kinase: BDGGKGIB_04047.
  Adenylyl sulfate => P1,P4-Bis(5'-adenosyl)tetraphosphate. Adenylyl sulfate + ATP <=> Sulfate + P1,P4-Bis(5'-adenosyl)tetraphosphate (R01618, EC 2.7.7.53). Catalysed by sulfate adenylyltransferase (ADP) / ATP adenylyltransferase: BDGGKGIB_04495.

Name of this pathway: Purine metabolism - Nodularia sphaerocarpa
KEGG pathway nsph00230
Class: Metabolism > Nucleotide metabolism

## Modules complete in this genome
  De novo purine biosynthesis, PRPP + glutamine => IMP (M00048)
  Adenine ribonucleotide biosynthesis, IMP => ADP,ATP (M00049)
  Guanine ribonucleotide biosynthesis, IMP => GDP,GTP (M00050)
  PRPP biosynthesis, ribose-5P => PRPP (M00005)
